Isoprenoid biosynthesis in Swingsia samuiensis AH83

Genome GCF_006542355.1 (Alphaproteobacteria); 11 of 18 orthologous groups present.

- GpsA, Glycerol-3-phosphate dehydrogenase (COG0240; EC 1.1.1.94): E3D00_RS08370 (WP_181441954.1, 324 aa)
- DAK1, Dihydroxyacetone kinase (COG2376; EC 2.7.1.29;EC 2.7.1.121): E3D00_RS10010 (WP_141462215.1, 547 aa)
- Idi, Isopentenyldiphosphate isomerase (COG1443; EC 5.3.3.2): E3D00_RS00545 (WP_141458985.1, 274 aa)
- LldD, Isopentenyl-diphosphate delta-isomerase (COG1304; EC 5.3.3.2): E3D00_RS02455 (WP_141459633.1, 378 aa)
- Dxr, 1-deoxy-D-xylulose 5-phosphate reductoisomerase (COG0743; EC 1.1.1.267): E3D00_RS08080 (WP_141461555.1, 406 aa)
- IspA, Geranylgeranyl pyrophosphate synthase (COG0142; EC 2.5.1.10): E3D00_RS01395 (WP_141459266.1, 301 aa), E3D00_RS08895 (WP_141461833.1, 351 aa)
- IspD, 2-C-methyl-D-erythritol 4-phosphate cytidylyltransferase (COG1211; EC 2.7.7.60): E3D00_RS06660 (WP_141461061.1, 388 aa)
- IspE, 4-diphosphocytidyl-2-C-methyl-D-erythritol 2-phosphate synthase (COG1947; EC 2.7.1.148): E3D00_RS02440 (WP_141459631.1, 298 aa)
- IspF, 2-C-methyl-D-erythritol 2,4-cyclodiphosphate synthase (COG0245; EC 4.6.1.12): E3D00_RS06660 (WP_141461061.1, 388 aa)
- IspG, 4-hydroxy-3-methylbut-2-enyl diphosphate synthase IspG/GcpE (COG0821; EC 1.17.7.1;EC 1.17.7.3): E3D00_RS00185 (WP_141458847.1, 381 aa)
- IspH, 4-Hydroxy-3-methylbut-2-enyl diphosphate reductase IspH (COG0761; EC 1.17.7.4): E3D00_RS00915 (WP_141459113.1, 336 aa)
Not found in this genome: GlpA (COG0578), GldA (COG0371), PksG (COG3425), HMG1 (COG1257), ERG12 (COG1577), ERG8 (COG3890), MVD1 (COG3407)
